# A0A8I6AMS2
Organism: Rattus norvegicus (translated from human by orthology)
Modification: phosphorylation
Evidence: text mining, prediction, high-throughput screens or automatic expansion of pathway diagrams; not curated as such by hand; the effect may be indirect

Proteins and sites reported downstream:
Pcna: Tyr211 [Sparser; PMID 23542172]